One subsystem of 16bestgem Nannochloropsis gaditana, a genome-scale metabolic model of Microchloropsis gaditana: 7 reactions and 25 genes.

reaction | equation | compartment | EC | gene rule | PMID
transketolase | D-sedoheptulose 7-phosphate + D-glyceraldehyde 3-phosphate ⇌ D-ribose 5-phosphate + D-xylulose 5-phosphate | cytosol | - | (Naga_100064g23) or (Naga_100001g128) or (Naga_101096g3) or (Naga_100062g4) or (Naga_100130g6) | -
ribose-5-phosphate isomerase | D-ribose 5-phosphate ⇌ D-ribulose 5-phosphate | cytosol | - | (Naga_100018g63) or (Naga_100032g3) or (Naga_102459g1) | -
ribulose-phosphate 3-epimerase | D-ribulose 5-phosphate ⇌ D-xylulose 5-phosphate | cytosol | - | (Naga_100092g19 and Naga_100068g9) or (Naga_100485g2) or (Naga_100092g19) or (Naga_100068g9) | -
transketolase | D-erythrose 4-phosphate + D-xylulose 5-phosphate ⇌ β-D-fructofuranose 6-phosphate + D-glyceraldehyde 3-phosphate | cytosol | - | (Naga_101096g3) or (Naga_100062g4) or (Naga_100064g23) or (Naga_100001g128) or (Naga_100130g6) | -
6-phosphofructokinase | ATP + β-D-fructofuranose 6-phosphate → H+ + ADP + β-D-fructofuranose 1,6-bisphosphate | cytosol | - | (Naga_100268g2) or (Naga_100138g9) | -
fructose-bisphosphate aldolase | β-D-fructofuranose 1,6-bisphosphate ⇌ D-glyceraldehyde 3-phosphate + glycerone phosphate | cytosol | - | (Naga_100154g7 and Naga_100119g3 and Naga_100049g16) or (Naga_100223g4) or (Naga_100052g15) or (Naga_100029g33) or (Naga_100241g5) or (Naga_100154g7) or (Naga_100002g41) or (Naga_100119g3 and Naga_100049g16) or (Naga_100008g57) or (Naga_100119g3) or (Naga_100049g16) or (Naga_100060g22) | -
transaldolase | D-sedoheptulose 7-phosphate + D-glyceraldehyde 3-phosphate ⇌ β-D-fructofuranose 6-phosphate + D-erythrose 4-phosphate | cytosol | - | (Naga_100017g20) or (Naga_100215g12) | -

Subsystem: formaldehyde assimilation II (assimilatory RuMP Cycle)